Vitamin B12 metabolism in Anaeroglobus geminatus F0357
Subsystem of AGORA2 Anaeroglobus geminatus F0357, a genome-scale metabolic model of Anaeroglobus geminatus F0357, version 2.01. It holds 18 reactions and 10 genes.

1. Cobinamide adenyltransferase, EC 2.5.1.17
   ATP + Cobinamide + proton <=> Adenosyl cobinamide + triphosphate(5-)  (cytosol)
   Genes: HMPREF0080_RS00300

2. Adenosyl cobinamide kinase, EC 2.7.1.156
   Adenosyl cobinamide + ATP => Adenosyl cobinamide phosphate + ADP + proton  (cytosol)
   Genes: HMPREF0080_RS08590

3. Adenosyl cobinamide phosphate guanyltransferase, EC 2.7.1.156
   Adenosyl cobinamide phosphate + GTP + proton => Adenosine-GDP-cobinamide + Diphosphate  (cytosol)
   Genes: HMPREF0080_RS08590

4. Adenosylcobalamin 5-phosphate synthase, EC 3.1.3.73
   Adenosine-GDP-cobinamide + N1-(alpha-D-ribosyl)-5,6-dimethylbenzimidazole => Adenosylcobalamin + GMP + proton  (cytosol)
   Genes: HMPREF0080_RS08585

5. Adenosyl cobinamide kinase (GTP), EC 2.7.1.156
   Adenosyl cobinamide + GTP => Adenosyl cobinamide phosphate + GDP + proton  (cytosol)
   Genes: HMPREF0080_RS08590

6. precorrin-2 C20-methyltransferase, EC 2.1.1.130
   S-Adenosyl-L-methionine + cobalt-precorrin 2 => S-Adenosyl-L-homocysteine + cobalt-precorrin 3 + proton  (cytosol)
   Genes: HMPREF0080_RS00575

7. precorrin-3B C17-methyltransferase, EC 2.1.1.131
   S-Adenosyl-L-methionine + cobalt-precorrin 3 => S-Adenosyl-L-homocysteine + cobalt-precorrin 4  (cytosol)
   Genes: HMPREF0080_RS00560

8. precorrin-4 C11-methyltransferase, EC 2.1.1.133
   S-Adenosyl-L-methionine + cobalt-precorrin 4 => S-Adenosyl-L-homocysteine + cobalt-precorrin 5 + proton  (cytosol)
   Genes: HMPREF0080_RS00570

9. Oxygen Independent coproporphyrinogen-III oxidase, EC 1.3.99.22
   2 S-Adenosyl-L-methionine + Coproporphyrinogen III => 2 Carbon dioxide + 2 5-Deoxyadenosine + 2 L-methionine + Protoporphyrinogen IX  (cytosol)

10. cob(I)yrinic acid a,c-diamide adenosyltransferase, EC 2.5.1.17
   ATP + Cob(I)yrinate a,c diamide + proton => Adenosyl cobyrinate diamide + triphosphate(5-)  (cytosol)
   Genes: HMPREF0080_RS00300

11. adenosylcobyric acid synthase (glutamine-hydrolysing), EC 6.3.5.10
   Adenosyl cobyrinate diamide + 4 ATP + 4 L-glutamine + 4 Water => adenosyl-cobyric acid + 4 ADP + 4 L-glutamate + 4 proton + 4 hydrogenphosphate  (cytosol)
   Genes: HMPREF0080_RS04060

12. adenosylcobinamide-phosphate synthase, EC 6.3.1.10
   adenosyl-cobyric acid + 1-Aminopropan-2-ol + ATP => Adenosyl cobinamide + ADP + proton + hydrogenphosphate  (cytosol)
   Genes: HMPREF0080_RS04055

13. adenosylcobinamide-phosphate synthase, EC 6.3.1.10
   adenosyl-cobyric acid + D-1-Aminopropan-2-ol O-phosphate + ATP => Adenosyl cobinamide phosphate + ADP + proton + hydrogenphosphate  (cytosol)
   Genes: HMPREF0080_RS04055

14. precorrin-3B C17-methyltransferase, EC 2.1.1.131
   S-Adenosyl-L-methionine + Precorrin 3B => S-Adenosyl-L-homocysteine + 3 proton + Precorrin 4  (cytosol)
   Genes: HMPREF0080_RS00560

15. precorrin-4 C11-methyltransferase, EC 2.1.1.133
   S-Adenosyl-L-methionine + Precorrin 4 => S-Adenosyl-L-homocysteine + proton + Precorrin 5  (cytosol)
   Genes: HMPREF0080_RS00570

16. precorrin-2 C20-methyltransferase, EC 2.1.1.130
   S-Adenosyl-L-methionine + dihydrosirohydrochlorin => S-Adenosyl-L-homocysteine + proton + Precorrin 3 A  (cytosol)
   Genes: HMPREF0080_RS00575

17. alpha-ribazole 5-phosphate phosphatase, EC 3.1.3.-
   N1-(5-Phospho-alpha-D-ribosyl)-5,6-dimethylbenzimidazole + Water => hydrogenphosphate + N1-(alpha-D-ribosyl)-5,6-dimethylbenzimidazole  (cytosol)

18. threonine-phosphate decarboxylase, EC 4.1.1.81
   proton + L-Threonine O-3-phosphate => D-1-Aminopropan-2-ol O-phosphate + Carbon dioxide  (cytosol)
   Genes: HMPREF0080_RS09630 or HMPREF0080_RS09635

Genes: HMPREF0080_RS08590, HMPREF0080_RS04055, HMPREF0080_RS04060, HMPREF0080_RS08585, HMPREF0080_RS00300, HMPREF0080_RS00575, HMPREF0080_RS00560, HMPREF0080_RS00570, HMPREF0080_RS09630, HMPREF0080_RS09635